Organism: Campylobacter portucalensis. Proteins placed by automatic annotation (unreviewed entries).

Sub-pathway: 7,8-dihydroneopterin triphosphate from GTP
Step 1 of 1: GTP cyclohydrolase I (EC 3.5.4.16). Genes: folE (F1B92_00690, A0A6L5WFJ3)
  GTP + H2O = 7,8-dihydroneopterin 3'-triphosphate + formate + H(+) [RHEA:17473]

Pathway: 7,8-dihydroneopterin triphosphate biosynthesis (cofactor biosynthesis) in Campylobacter portucalensis.
